A KEGG organism pathway
Organism: Agrobacterium salinitolerans (Prokaryotes > Bacteria > Alphaproteobacteria > Agrobacterium)
The steps and any description are KEGG's general ones. This genome's genes are matched to them by orthology.
Only part of this genome's gene assignments is listed here.

[Reactions]
Palmitoyl-CoA => Hexadecanoic acid. Palmitoyl-CoA + H2O <=> CoA + Hexadecanoic acid (R01274, EC 3.1.2.20, 3.1.2.-). Catalysed by acyl-CoA thioesterase II: tesB (CFBP5507_12565); acyl-CoA thioesterase: CFBP5507_08770, CFBP5507_19000.

This pathway is Biosynthesis of unsaturated fatty acids - Agrobacterium salinitolerans.
KEGG pathway asal01040
Class: Metabolism > Lipid metabolism
